# Redox homeostasis > glutathione-based redox regulation > glutathione biosynthesis

Organism: Zoysia japonica ssp. nagirizaki
Source: MapMan bin assignment (PLAZA 5.0)

Redox homeostasis > glutathione-based redox regulation > glutathione biosynthesis > gamma-glutamyl:cysteine ligase (2):
- Zjn_sc00129.1.g00640.1.am.mkhc
- Zjn_sc00016.1.g05210.1.sm.mkhc

Redox homeostasis > glutathione-based redox regulation > glutathione biosynthesis > glutathione synthetase (GS) (3):
- Zjn_sc00038.1.g01200.1.am.mkhc
- Zjn_sc00096.1.g01100.1.sm.mkhc
- Zjn_sc00048.1.g00650.1.sm.mkhc

Identifier: 10.3.1
Parent bin: Redox homeostasis > glutathione-based redox regulation
Child terms with annotated genes: Redox homeostasis > glutathione-based redox regulation > glutathione biosynthesis > gamma-glutamyl:cysteine ligase (2); Redox homeostasis > glutathione-based redox regulation > glutathione biosynthesis > glutathione synthetase (GS) (3)
